DUMP biosynthesis in Phaethon lepturus

Class: Pyrimidine metabolism. Proteins placed by automatic annotation (unreviewed entries).

Sub-pathway: dUMP from dCTP (dUTP route)
Step 2 of 2: dUTP diphosphatase (EC 3.6.1.23). Genes: N335_05325 (A0A091UIK3)
  dUTP + H2O = dUMP + diphosphate + H(+) [RHEA:10248]
